L-serine biosynthesis in Desulfofundulus salinus

Class: Amino-acid biosynthesis. Proteins placed by automatic annotation (unreviewed entries).

Sub-pathway: L-serine from 3-phospho-D-glycerate
Step 1 of 3: phosphoglycerate dehydrogenase (EC 1.1.1.95); 2-oxoglutarate reductase (EC 1.1.1.399). Genes: D7024_14380 (A0A494X4X1)
  (2R)-3-phosphoglycerate + NAD(+) = 3-phosphooxypyruvate + NADH + H(+) [RHEA:12641]
  (R)-2-hydroxyglutarate + NAD(+) = 2-oxoglutarate + NADH + H(+) [RHEA:49612]
